Organism: Pseudoxanthobacter soli DSM 19599. Proteins placed by automatic annotation (unreviewed entries).

Sub-pathway: lipid IV(A) from (3R)-3-hydroxytetradecanoyl-[acyl-carrier-protein] and UDP-N-acetyl-alpha-D-glucosamine
Step 1 of 6: acyl-[acyl-carrier-protein]--UDP-N-acetylglucosamine O-acyltransferase (EC 2.3.1.129). Genes: lpxA (SAMN02745172_03788, A0A1M7ZQM5)
  a (3R)-hydroxyacyl-[ACP] + UDP-N-acetyl-alpha-D-glucosamine = a UDP-3-O-[(3R)-3-hydroxyacyl]-N-acetyl-alpha-D-glucosamine + holo-[ACP] [RHEA:67812]
Step 2 of 6: UDP-3-O-acyl-N-acetylglucosamine deacetylase (EC 3.5.1.108). Genes: lpxC (SAMN02745172_01262, A0A1M7ZDR6)
  a UDP-3-O-[(3R)-3-hydroxyacyl]-N-acetyl-alpha-D-glucosamine + H2O = a UDP-3-O-[(3R)-3-hydroxyacyl]-alpha-D-glucosamine + acetate [RHEA:67816]
Step 6 of 6: tetraacyldisaccharide 4'-kinase (EC 2.7.1.130). Genes: lpxK (SAMN02745172_00134, A0A1M7Z4W0)
  a lipid A disaccharide + ATP = a lipid IVA + ADP + H(+) [RHEA:67840]

Pathway: lipid IV(A) biosynthesis (glycolipid biosynthesis) in Pseudoxanthobacter soli DSM 19599.
